TRNA-queuosine biosynthesis in Gemmata obscuriglobus

Class: tRNA modification. Proteins placed by automatic annotation (unreviewed entries).

Member: preQ1 synthase (EC 1.7.1.13). Genes: queF (C1280_31335, A0A2Z3HLV5)
  7-aminomethyl-7-carbaguanine + 2 NADP(+) = 7-cyano-7-carbaguanine + 2 NADPH + 3 H(+) [RHEA:13409]
Member: tRNA-guanosine(34) preQ1 transglycosylase (EC 2.4.2.29). Genes: tgt (C1280_31515, A0A2Z3H869)
  7-aminomethyl-7-carbaguanine + guanosine(34) in tRNA = 7-aminomethyl-7-carbaguanosine(34) in tRNA + guanine [RHEA:24104]
Member: S-adenosylmethionine:tRNA ribosyltransferase-isomerase (EC 2.4.99.17). Genes: queA (C1280_32640, A0A2Z3HC12)
  7-aminomethyl-7-carbaguanosine(34) in tRNA + S-adenosyl-L-methionine = epoxyqueuosine(34) in tRNA + adenine + L-methionine + 2 H(+) [RHEA:32155]
